Purine biosynthesis in Azospira oryzae PS

Genome GCF_000236665.1 (Betaproteobacteria); 17 of 20 orthologous groups present.

- PurF, Glutamine phosphoribosylpyrophosphate amidotransferase (COG0034; EC 2.4.2.14): DSUI_RS15615 (WP_014238198.1, 512 aa)
- PurD, Phosphoribosylamine-glycine ligase (COG0151; EC 6.3.4.13): DSUI_RS07780 (WP_014236684.1, 427 aa)
- PurN, Folate-dependent phosphoribosylglycinamide formyltransferase (COG0299; EC 2.1.2.2): DSUI_RS07525 (WP_014236633.1, 218 aa)
- PurT, Formate-dependent phosphoribosylglycinamide formyltransferase (COG0027; EC 2.1.2.-): DSUI_RS04840 (WP_014236109.1, 410 aa)
- PurU, Formyltetrahydrofolate hydrolase (COG0788; EC 3.5.1.10): DSUI_RS03700 (WP_014235872.1, 286 aa)
- PurL1, Phosphoribosylformylglycinamidine (FGAM) synthase, synthetase domain (COG0046; EC 6.3.5.3): DSUI_RS14145 (WP_014237908.1, 1325 aa)
- PurL2, Phosphoribosylformylglycinamidine (FGAM) synthase, glutamine amidotransferase domain (COG0047; EC 6.3.5.3): DSUI_RS14145 (WP_014237908.1, 1325 aa)
- PurM, Phosphoribosylaminoimidazole (AIR) synthetase (COG0150; EC 6.3.3.1): DSUI_RS07395 (WP_014236607.1, 349 aa)
- PurK, Phosphoribosylaminoimidazole carboxylase (NCAIR synthetase) (COG0026; EC 6.3.4.18): DSUI_RS00455 (WP_014235216.1, 384 aa)
- PurE, Phosphoribosylcarboxyaminoimidazole (NCAIR) mutase (COG0041; EC 5.4.99.18): DSUI_RS00460 (WP_014235217.1, 166 aa)
- PurC, Phosphoribosylaminoimidazole-succinocarboxamide (SAICAR) synthase (COG0152; EC 6.3.2.6): DSUI_RS00240 (WP_014235175.1, 312 aa)
- PurB, Adenylosuccinate lyase (COG0015; EC 4.3.2.2): DSUI_RS16315 (WP_014238341.1, 455 aa)
- PurH, Phosphoribosylaminoimidazolecarboxamide formyltransferase (AICAR transformylase) (COG0138; EC 2.1.2.3): DSUI_RS07775 (WP_014236683.1, 521 aa)
- PurA, Adenylosuccinate synthase (COG0104; EC 6.3.4.4): DSUI_RS15335 (WP_014238143.1, 436 aa)
- GuaB, IMP dehydrogenase/GMP reductase (COG0516; EC 1.1.1.205): DSUI_RS13070 (WP_014237702.1, 486 aa)
- GuaA1, GMP synthase, glutamine amidotransferase domain (COG0518; EC 6.3.5.2): DSUI_RS13065 (WP_014237701.1, 544 aa), DSUI_RS15905 (WP_014238256.1, 236 aa)
- GuaA2, GMP synthase, PP-ATPase domain/subunit (COG0519; EC 6.3.5.2): DSUI_RS13065 (WP_014237701.1, 544 aa)
Not found in this genome: PurS (COG1828), PurP (COG1759), PurO (COG3363)
